Nutrient uptake > metal homeostasis > copper > regulation > copper homeostasis regulator (SPL7)
Chenopodium quinoa, MapMan bin assignment (PLAZA 5.0)

Identifier: 25.4.3.1.1
Parent bin: Nutrient uptake > metal homeostasis > copper > regulation

Genes assigned to this bin (2):
- LOC110694023 (squamosa promoter-binding-like protein 7)
- LOC110738023 (squamosa promoter-binding-like protein 7)
